Organism: Martelella lutilitoris. Proteins placed by automatic annotation (unreviewed entries).

Sub-pathway: UDP-N-acetyl-alpha-D-glucosamine from N-acetyl-alpha-D-glucosamine 1-phosphate
Step 1 of 1: UDP-N-acetylglucosamine diphosphorylase (EC 2.7.7.23); glucosamine-1-phosphate N-acetyltransferase (EC 2.3.1.157). Genes: glmU (FF124_13730, A0A5C4JRA8)
  N-acetyl-alpha-D-glucosamine 1-phosphate + UTP + H(+) = UDP-N-acetyl-alpha-D-glucosamine + diphosphate [RHEA:13509]
  alpha-D-glucosamine 1-phosphate + acetyl-CoA = N-acetyl-alpha-D-glucosamine 1-phosphate + CoA + H(+) [RHEA:13725]

Pathway: UDP-N-acetyl-alpha-D-glucosamine biosynthesis (nucleotide-sugar biosynthesis) in Martelella lutilitoris.
